# Glycine, serine and threonine metabolism - Hartmannibacter diazotrophicus
KEGG pathway hdi00260
Organism: Hartmannibacter diazotrophicus (Prokaryotes > Bacteria > Alphaproteobacteria > Hartmannibacter)
Projected from a reference pathway through KEGG orthologs, so not all of it need apply to this organism.
Class: Metabolism > Amino acid metabolism

Betaine degradation, bacteria, betaine => pyruvate (module M00975, complete in this genome)
(1) Betaine => N,N-Dimethylglycine. Betaine + NADH + H+ + Oxygen <=> N,N-Dimethylglycine + NAD+ + Formaldehyde + H2O (R13016, EC 1.14.13.251). Catalysed by glycine betaine monooxygenase A: nagAc (HDIA_0073), antA_2 (HDIA_4485); glycine betaine monooxygenase B: hmp_1 (HDIA_0072).
(2) N,N-Dimethylglycine => Sarcosine. N,N-Dimethylglycine + 2 Oxidized ferredoxin + H2O <=> Sarcosine + Formaldehyde + 2 Reduced ferredoxin + 2 H+ (R13028, EC 1.5.7.3). Catalysed by N,N-dimethylglycine/sarcosine dehydrogenase: stcD (HDIA_0070); N,N-dimethylglycine/sarcosine dehydrogenase ferredoxin subunit: HDIA_0069; N,N-dimethylglycine/sarcosine catabolism electron transfer flavoprotein subunit alpha: fixB_2 (HDIA_0068); N,N-dimethylglycine/sarcosine catabolism electron transfer flavoprotein subunit beta: HDIA_0067.
(3) Sarcosine => Glycine. Sarcosine + H2O + Oxygen <=> Glycine + Formaldehyde + Hydrogen peroxide (R00610, EC 1.5.3.1). Catalysed by sarcosine oxidase, subunit alpha: gcvT_1 (HDIA_0076); sarcosine oxidase, subunit beta: soxB_1 (HDIA_0078); sarcosine oxidase, subunit delta: HDIA_0077; sarcosine oxidase, subunit gamma: HDIA_0075. Alternatively: Sarcosine + Tetrahydrofolate + Oxygen <=> Glycine + 5,10-Methylenetetrahydrofolate + Hydrogen peroxide (R12967, EC 1.5.3.24). Catalysed by sarcosine oxidase, subunit alpha: gcvT_1; sarcosine oxidase, subunit beta: soxB_1; sarcosine oxidase, subunit delta: HDIA_0077; sarcosine oxidase, subunit gamma: HDIA_0075. Alternatively: Sarcosine + 2 Oxidized ferredoxin + H2O <=> Glycine + Formaldehyde + 2 Reduced ferredoxin + 2 H+ (R13029, EC 1.5.7.3). Catalysed by N,N-dimethylglycine/sarcosine dehydrogenase: stcD; N,N-dimethylglycine/sarcosine dehydrogenase ferredoxin subunit: HDIA_0069; N,N-dimethylglycine/sarcosine catabolism electron transfer flavoprotein subunit alpha: fixB_2; N,N-dimethylglycine/sarcosine catabolism electron transfer flavoprotein subunit beta: HDIA_0067.
(4) Glycine <=> L-Serine. 5,10-Methylenetetrahydrofolate + Glycine + H2O <=> Tetrahydrofolate + L-Serine (R00945, EC 2.1.2.1). Catalysed by glycine hydroxymethyltransferase: glyA1_1 (HDIA_2595), glyA1_2 (HDIA_4467).
(5) L-Serine => Pyruvate. L-Serine <=> Pyruvate + Ammonia (R00220, EC 4.3.1.17, 4.3.1.19). Catalysed by L-serine dehydratase: sdaA (HDIA_0096); threonine dehydratase: tdcB_1 (HDIA_1364), tdcB_2 (HDIA_2080), tdcB_3 (HDIA_2722).

Threonine biosynthesis, aspartate => homoserine => threonine (module M00018, complete in this genome)
(1) L-Aspartate => 4-Phospho-L-aspartate. ATP + L-Aspartate <=> ADP + 4-Phospho-L-aspartate (R00480, EC 2.7.2.4). Catalysed by aspartate kinase: lysC (HDIA_3770).
(2) 4-Phospho-L-aspartate => L-Aspartate 4-semialdehyde. L-Aspartate 4-semialdehyde + Orthophosphate + NADP+ <=> 4-Phospho-L-aspartate + NADPH + H+ (R02291, EC 1.2.1.11). Catalysed by aspartate-semialdehyde dehydrogenase: asd2 (HDIA_4052).
(3) L-Aspartate 4-semialdehyde <=> L-Homoserine. L-Homoserine + NAD+ <=> L-Aspartate 4-semialdehyde + NADH + H+ (R01773, EC 1.1.1.3). Catalysed by homoserine dehydrogenase: hom (HDIA_2772). Alternatively: L-Homoserine + NADP+ <=> L-Aspartate 4-semialdehyde + NADPH + H+ (R01775, EC 1.1.1.3). Catalysed by homoserine dehydrogenase: hom.
(4) L-Homoserine => O-Phospho-L-homoserine. ATP + L-Homoserine <=> ADP + O-Phospho-L-homoserine (R01771, EC 2.7.1.39). Catalysed by homoserine kinase type II: thrB (HDIA_1257).
(5) O-Phospho-L-homoserine => L-Threonine. O-Phospho-L-homoserine + H2O <=> L-Threonine + Orthophosphate (R01466, EC 4.2.3.1). Catalysed by threonine synthase: thrC (HDIA_1126).

Serine biosynthesis, glycerate-3P => serine (module M00020, complete in this genome)
(1) 3-Phospho-D-glycerate <=> 3-Phosphonooxypyruvate. 3-Phospho-D-glycerate + NAD+ <=> 3-Phosphonooxypyruvate + NADH + H+ (R01513, EC 1.1.1.95). Catalysed by D-3-phosphoglycerate dehydrogenase / 2-oxoglutarate reductase: serA (HDIA_3593).
(2) 3-Phosphonooxypyruvate <=> O-Phospho-L-serine. O-Phospho-L-serine + 2-Oxoglutarate <=> 3-Phosphonooxypyruvate + L-Glutamate (R04173, EC 2.6.1.52). Catalysed by phosphoserine aminotransferase: serC (HDIA_3594).
(3) O-Phospho-L-serine => L-Serine. O-Phospho-L-serine + H2O <=> L-Serine + Orthophosphate (R00582, EC 3.1.3.3). Catalysed by phosphoserine phosphatase: serB (HDIA_2869).

Betaine biosynthesis, choline => betaine (module M00555, complete in this genome)
(1) Choline => Betaine aldehyde. Choline + Acceptor <=> Betaine aldehyde + Reduced acceptor (R01025, EC 1.1.99.1). Catalysed by choline dehydrogenase: betA_2 (HDIA_4711).
(2) Betaine aldehyde => Betaine. Betaine aldehyde + NAD+ + H2O <=> Betaine + NADH + 2 H+ (R02565, EC 1.2.1.8). Catalysed by betaine-aldehyde dehydrogenase: betB (HDIA_4710). Alternatively: Betaine aldehyde + NADP+ + H2O <=> Betaine + NADPH + 2 H+ (R02566, EC 1.2.1.8). Catalysed by betaine-aldehyde dehydrogenase: betB.

Glycine cleavage system (module M00621, complete in this genome)
(1) Glycine + Lipoylprotein <=> [Protein]-S8-aminomethyldihydrolipoyllysine + CO2 (R03425, EC 1.4.4.2). Catalysed by glycine cleavage system P protein (glycine dehydrogenase) subunit 1: gcvPA (HDIA_1252); glycine cleavage system P protein (glycine dehydrogenase) subunit 2: gcvPB (HDIA_1251).
(2) [Protein]-S8-aminomethyldihydrolipoyllysine + Tetrahydrofolate <=> Dihydrolipoylprotein + 5,10-Methylenetetrahydrofolate + Ammonia (R04125, EC 2.1.2.10). Catalysed by glycine cleavage system T protein (aminomethyltransferase): gcvT_2 (HDIA_1254).
(3) Dihydrolipoylprotein => Lipoylprotein. Dihydrolipoylprotein + NAD+ <=> Lipoylprotein + NADH + H+ (R03815, EC 1.8.1.4). Catalysed by dihydrolipoyl dehydrogenase: lpdC (HDIA_1541), lpd3 (HDIA_4725).
(4) From the substrate of step 2: Glycine + Tetrahydrofolate => Ammonia + 5,10-Methylenetetrahydrofolate. Glycine + Tetrahydrofolate + NAD+ <=> 5,10-Methylenetetrahydrofolate + Ammonia + CO2 + NADH + H+ (R01221, EC 1.4.1.27). Catalysed by glycine cleavage system P protein (glycine dehydrogenase) subunit 1: gcvPA; glycine cleavage system P protein (glycine dehydrogenase) subunit 2: gcvPB; dihydrolipoyl dehydrogenase: lpdC, lpd3; glycine cleavage system T protein (aminomethyltransferase): gcvT_2; glycine cleavage system H protein: gcvH (HDIA_1253).

Ectoine degradation, ectoine => aspartate (module M00919, partly present)
(1) Ectoine => N(alpha)-Acetyl-L-2,4-diaminobutyrate. Ectoine + H2O <=> N(alpha)-Acetyl-L-2,4-diaminobutyrate (R09800, EC 3.5.4.44). Catalysed by ectoine hydrolase: HDIA_2075.
(2) N(alpha)-Acetyl-L-2,4-diaminobutyrate => L-2,4-Diaminobutanoate. Reaction R09801. No gene is listed for this step.
(3) L-2,4-Diaminobutanoate => L-Aspartate 4-semialdehyde. L-Glutamate + L-Aspartate 4-semialdehyde <=> 2-Oxoglutarate + L-2,4-Diaminobutanoate (R06977, EC 2.6.1.76). Catalysed by diaminobutyrate-2-oxoglutarate transaminase: ectB (HDIA_3236); L-2,4-diaminobutyrate transaminase: tpa_2 (HDIA_2084).
(4) L-Aspartate 4-semialdehyde => L-Aspartate. L-Aspartate 4-semialdehyde + NAD+ + H2O <=> L-Aspartate + NADH + H+ (R09805, EC 1.2.1.-). Catalysed by aspartate-semialdehyde dehydrogenase: gabD_2 (HDIA_2083).

Further reactions
* 5-Hydroxyectoine <=> (2S,3S)-2-Acetamido-3-hydroxy-4-aminobutyrate. 5-Hydroxyectoine + H2O <=> (2S,3S)-2-Acetamido-3-hydroxy-4-aminobutyrate (R13638, EC 3.5.4.44). Catalysed by ectoine hydrolase: HDIA_2075.
* L-Threonine <=> Glycine. L-Threonine <=> Glycine + Acetaldehyde (R00751, EC 4.1.2.48). Catalysed by threonine aldolase: ltaE (HDIA_4064).
* Aminoacetone => Methylglyoxal. Aminoacetone + H2O + Oxygen <=> Methylglyoxal + Ammonia + Hydrogen peroxide (R02529, EC 1.4.3.4). Catalysed by monoamine oxidase: pao (HDIA_2875).
* Glycine <=> Glyoxylate. Glycine + 2-Oxoglutarate <=> Glyoxylate + L-Glutamate (R00372, EC 2.6.1.44). Catalysed by alanine-glyoxylate transaminase / serine-glyoxylate transaminase / serine-pyruvate transaminase: HDIA_3040.
* Glycine => 5-Aminolevulinate. Succinyl-CoA + Glycine <=> 5-Aminolevulinate + CoA + CO2 (R00830, EC 2.3.1.37). Catalysed by 5-aminolevulinate synthase: hemA (HDIA_4756).
* Glycine <=> L-Allothreonine. L-Allothreonine <=> Glycine + Acetaldehyde (R06171, EC 4.1.2.48). Catalysed by threonine aldolase: ltaE.
* L-Threonine => 2-Oxobutanoate. L-Threonine <=> 2-Oxobutanoate + Ammonia (R00996, EC 4.3.1.19). Catalysed by threonine dehydratase: tdcB_1, tdcB_2, tdcB_3.
* L-Serine <=> Hydroxypyruvate. L-Serine + Pyruvate <=> Hydroxypyruvate + L-Alanine (R00585, EC 2.6.1.51). Catalysed by alanine-glyoxylate transaminase / serine-glyoxylate transaminase / serine-pyruvate transaminase: HDIA_3040.
* L-Serine <=> Glycine. L-Serine + Glyoxylate <=> Hydroxypyruvate + Glycine (R00588, EC 2.6.1.45). Catalysed by alanine-glyoxylate transaminase / serine-glyoxylate transaminase / serine-pyruvate transaminase: HDIA_3040.
* L-Serine => Phosphatidylserine. CDP-diacylglycerol + L-Serine <=> CMP + Phosphatidylserine (R01800, EC 2.7.8.8). Catalysed by CDP-diacylglycerol---serine O-phosphatidyltransferase: HDIA_2376.
* L-Serine => L-Tryptophan. L-Serine + Indoleglycerol phosphate <=> L-Tryptophan + D-Glyceraldehyde 3-phosphate + H2O (R02722, EC 4.2.1.20). Catalysed by tryptophan synthase alpha chain: trpA (HDIA_0064); tryptophan synthase beta chain: trpB (HDIA_0060).
* D-Glycerate <=> Hydroxypyruvate. D-Glycerate + NAD+ <=> Hydroxypyruvate + NADH + H+ (R01388, EC 1.1.1.81). Catalysed by glyoxylate/hydroxypyruvate reductase: ghrA_1 (HDIA_0104), ghrA_2 (HDIA_2155).
* D-Glycerate <=> Hydroxypyruvate. D-Glycerate + NADP+ <=> Hydroxypyruvate + NADPH + H+ (R01392, EC 1.1.1.79, 1.1.1.81). Catalysed by glyoxylate/hydroxypyruvate reductase: ghrA_1, ghrA_2.
* D-Glycerate => 2-Phospho-D-glycerate. D-Glycerate + ATP <=> 2-Phospho-D-glycerate + ADP (R08572, EC 2.7.1.165). Catalysed by glycerate 2-kinase: ttuD (HDIA_0529).
* 2-Phospho-D-glycerate <=> 3-Phospho-D-glycerate (R01518, EC 5.4.2.11). Catalysed by 2,3-bisphosphoglycerate-dependent phosphoglycerate mutase: gpmA_1 (HDIA_0610).

Modules complete in this genome
* Serine biosynthesis, glycerate-3P => serine (M00020)
* Threonine biosynthesis, aspartate => homoserine => threonine (M00018)
* Betaine biosynthesis, choline => betaine (M00555)
* Glycine cleavage system (M00621)
* Betaine degradation, bacteria, betaine => pyruvate (M00975)
